Cell cycle organisation > mitosis and meiosis > metaphase to anaphase transition > Anaphase-Promoting Complex/Cyclosome (APC/C)-dependent ubiquitination > APC/C E3 ubiquitin protein ligase complex > arc lamp subcomplex > component APC8
Micromonas commoda, MapMan bin assignment (PLAZA 5.0)

Identifier: 13.3.3.1.1.2.4
Parent bin: Cell cycle organisation > mitosis and meiosis > metaphase to anaphase transition > Anaphase-Promoting Complex/Cyclosome (APC/C)-dependent ubiquitination > APC/C E3 ubiquitin protein ligase complex > arc lamp subcomplex

Genes assigned to this bin (1):
- MCO11G723
